Organism: Trifolium subterraneum. Proteins placed by automatic annotation (unreviewed entries).

Sub-pathway: (S)-malate from isocitrate
Step 1 of 2: isocitrate lyase (EC 4.1.3.1). Genes: TSUD_272320 (A0A2Z6PPP0)
  D-threo-isocitrate = glyoxylate + succinate [RHEA:13245]
Step 2 of 2: malate synthase (EC 2.3.3.9). Genes: TSUD_349980 (A0A2Z6PDJ9)
  glyoxylate + acetyl-CoA + H2O = (S)-malate + CoA + H(+) [RHEA:18181]

Pathway: glyoxylate cycle (carbohydrate metabolism) in Trifolium subterraneum.
